Organism: Trametes pubescens. Proteins placed by automatic annotation (unreviewed entries).

Sub-pathway: L-leucine from 3-methyl-2-oxobutanoate
Step 2 of 4: 3-isopropylmalate dehydratase (EC 4.2.1.33). Genes: TRAPUB_2631 (A0A1M2VG17), TRAPUB_1809 (A0A1M2VIJ6)
  (2R,3S)-3-isopropylmalate = (2S)-2-isopropylmalate [RHEA:32287]
Step 3 of 4: 3-isopropylmalate dehydrogenase (EC 1.1.1.85). Genes: TRAPUB_3774 (A0A1M2VCT0)
  (2R,3S)-3-isopropylmalate + NAD(+) = 4-methyl-2-oxopentanoate + CO2 + NADH [RHEA:32271]

Pathway: L-leucine biosynthesis (amino-acid biosynthesis) in Trametes pubescens.
